Notch signaling
Organism: Rattus norvegicus. WikiPathways WP268.
This pathway was inferred from Homo sapiens pathway WP268.gpml (WP268_r137130) with a 93.0% conversion rate.
Classified as: Notch signaling pathway

The Notch signaling pathway is an evolutionarily conserved, intercellular signaling mechanism essential for proper embryonic development in all metazoan organisms in the Animal kingdom. The Notch proteins (Notch1-Notch4 in vertebrates) are single-pass receptors that are activated by the Delta (or Delta-like) and Jagged/Serrate families of membrane-bound ligands. They are transported to the plasma membrane as cleaved, but otherwise intact polypeptides. Interaction with ligand leads to two additional proteolytic cleavages that liberate the Notch intracellular domain (NICD) from the plasma membrane. The NICD translocates to the nucleus, where it forms a complex with the DNA binding protein CSL, displacing a histone deacetylase (HDAc)-co-repressor (CoR) complex from CSL. Components of an activation complex, such as MAML1 and histone acetyltransferases (HATs), are recruited to the NICD-CSL complex, leading to the transcriptional activation of Notch target genes.

Proteins on this pathway have targeted assays available via the CPTAC Assay Portal.

How the pathway is wired (the order is not curated; it follows the arrows of the diagram):
1. (Maml1, Crebbp, Kat2a, Maml3, Kat2b) leads to (Rbpjl, RBPJ (Rbpjl2))
2. (Rbpjl, RBPJ (Rbpjl2)) -- Inpp5k [nucleus]
3. (Dvl3, Dvl2, Dvl1) inhibits (Notch3, Notch2, Notch4 (Gpsm3), Notch1)
4. (Notch3, Notch2, Notch4 (Gpsm3), Notch1) leads to (Dtx3, AABR07041972.1, Dtx3l, Dtx1, Dtx4)
5. (Notch3, Notch2, Notch4 (Gpsm3), Notch1) leads to NICD [nucleus]
6. (Notch3, Notch2, Notch4 (Gpsm3), Notch1) leads to [MAPK signaling pathway] (dashed line)
7. NICD [nucleus] leads to DNA [nucleus]
8. DNA [nucleus] leads to (Hes5, Hes1)
9. DNA [nucleus] leads to Ptcra [nucleus]
10. (Numb, Numbl) inhibits (Notch3, Notch2, Notch4 (Gpsm3), Notch1)
11. (Dll3, Dll1, Dll4) leads to (Notch3, Notch2, Notch4 (Gpsm3), Notch1) (promoted by (Lfng, Rfng, Mfng))
12. (Psen2, APH1B (Aph1bl2), TNF, Aph1a, Ncstn, Psen1) leads to (Notch3, Notch2, Notch4 (Gpsm3), Notch1)
13. (Jag2, Jag1) inhibits (Notch3, Notch2, Notch4 (Gpsm3), Notch1)
14. Adam17 leads to (Notch3, Notch2, Notch4 (Gpsm3), Notch1)

Also drawn, without a connecting line: (Hdac1l, Ncor2, Kcnj5, Ctbp1, Ctbp2, Hdac2)

Members (46): Maml1, Psen2, Aph1bl2, Rbpjl, Dvl3, Dtx3, Dll3, Jag2, Hdac1l, Jag1, AABR07041972.1, Numb, Lfng, Ncor2, Tnf, Ptcra, Dvl2, Crebbp, Dtx3l, Kat2a, Aph1a, Notch3, Dtx1, Adam17, Notch2, Dll1, Rbpjl2, Dvl1, Dll4, Numbl, Rfng, Ncstn, Gpsm3, Notch1, Kcnj5, Ctbp1, Inpp5k, Mfng, Hes5, Hes1, Dtx4, Psen1, Maml3, Ctbp2, Kat2b, Hdac2

Linked pathways: MAPK signaling pathway
Diagram labels: Notch Intracellular Domain; g-secretase complex; co-repressor complex
Notes on components:
- RBPJ (Rbpjl2): aka RBP-Jkappa aka CBF1. Serves as a co-factor for the processed notch receptor after translocation to the nucleus to activate down-stream notch transcription. PMID: 15187023. In the nucleus, NIC (processed notch) regulates transcription through association with the DNA-binding protein RBP-J (also known as CBF1, KBF2, or CSL). The primary gene targets of RBP-J include members of the hairy and enhancer of split (HES) and hairy related transcription factor (HRT) families of basic-helix-loop-helix transcriptional repressors. In the absence of NIC, RBP-J actively represses transcription by way of recruitment of a corepressor complex.8 Nuclear translocation of NIC leads to dissociation of repressor proteins from RBP-J and formation of a coactivator complex.9-13. PMID: 15194757. RBP-J is a downstream target of the Notch pathway, a conserved signal transduction pathway that is important in development and cell fate determination (43). The intracellular domain (ICD) of activated Notch is released from the membrane through proteolytic cleavage and is translocated to the nucleus, where it is directed to target promoters through interaction with RBP-J (47, 68). RBP-J is a repressor in the ground state; its interaction with Notch ICD relieves this repression and turns on target genes. Interestingly, KSHV is not the only virus that has parasitized this pathway. Several viral transcription factors, e.g., EBNA2 and EBNA3 of Epstein-Barr virus and the 13S isoform of adenovirus E1A, are known to bind and activate target genes via RBP-J interactions (1, 22, 25, 26, 29). In all cases, the viral proteins target the same (central repressive) domain of RBP-J that is targeted by Notch, although KSHV RTA is capable of interactions with an additional region of RBP-J in vitro (33). RBP-J can bind RTA and recruit it to its cognate recognition site; when this happens, the activation function of RTA can relieve RBP-J-mediated repression and upregulate expression of the targeted gene. EMSA studies reveal that both sites A and C can bind to RBP-J; sequence inspection reveals that site A is a novel functional variant of known RBP-J recognition sites.  
References:
- Weinmaster G (1997) The ins and outs of notch signaling. Mol Cell Neurosci. PMID 9245493